One subsystem of EMBL GEMs Virgibacillus dokdonensis Marseille P2545, a genome-scale metabolic model of Virgibacillus dokdonensis Marseille P2545: 78 reactions and 75 genes.
The model file names no subsystems; reactions are grouped by the subsystem or pathway that their identifiers have in BiGG, VMH, KEGG or MetaCyc, so a group may be only a fragment of its pathway.

1. 2-dehydro-D-gluconate reductase (NADH)
   H+ + NADH + 2-Dehydro-D-gluconate → D-Gluconate + NAD+  (cytosol)
   Genes: WP_077703179.1

2. Gluconokinase, EC 2.7.1.12
   ATP + D-Gluconate → 6-Phospho-D-gluconate + ADP + H+  (cytosol)
   Genes: WP_077702285.1

3. 2-dehydro-D-gluconate reductase (NADPH), EC 1.1.1.215
   H+ + NADPH + 2-Dehydro-D-gluconate → D-Gluconate + NADP+  (cytosol)
   Genes: WP_077703179.1

4. Arbutin 6-phosphate glucohydrolase, EC 3.2.1.86
   Arbutin 6-phosphate + H2O → D-Glucose 6-phosphate + Hydroquinone  (cytosol)
   Genes: WP_077702540.1 or WP_077706934.1

5. Phosphoglucomutase, EC 5.4.2.5
   D-Glucose 1-phosphate ⇌ D-Glucose 6-phosphate  (cytosol)
   Genes: WP_077702844.1 or WP_077706572.1

6. Alpha,alpha-trehalose-phosphate synthase (UDP-forming), EC 2.4.1.15
   D-Glucose 6-phosphate + UDPglucose → H+ + Alpha,alpha'-Trehalose 6-phosphate + UDP  (cytosol)

7. Trehalose-6-phosphate hydrolase, EC 3.2.1.93
   H2O + Alpha,alpha'-Trehalose 6-phosphate → D-Glucose 6-phosphate + D-Glucose  (cytosol)
   Genes: WP_077702419.1

8. Adenosine hydrolase, EC 3.2.2.8
   Adenosine + H2O → Adenine + D-Ribose  (cytosol)
   Genes: WP_077703037.1

9. Ribokinase, EC 2.7.1.15
   ATP + D-Ribose → ADP + H+ + Alpha-D-Ribose 5-phosphate  (cytosol)
   Genes: WP_077706824.1

10. Phosphopentomutase, EC 5.4.2, 5.4.2.2, 5.4.2.7
   Alpha-D-Ribose 1-phosphate ⇌ Alpha-D-Ribose 5-phosphate  (cytosol)
   Genes: WP_077702368.1 or WP_077703619.1

11. Alcohol dehydrogenase (glycerol), EC 1.1.1.72
   D-Glyceraldehyde + H+ + NADH ⇌ Glycerol + NAD+  (cytosol)
   Genes: WP_077702379.1

12. Glycerol dehydrogenase, EC 1.1.1.6
   Glycerol + NAD+ → Dihydroxyacetone + H+ + NADH  (cytosol)
   Genes: WP_077702709.1

13. Glycerol kinase, EC 2.7.1.30
   ATP + Glycerol → ADP + Glycerol 3-phosphate + H+  (cytosol)
   Genes: WP_077705606.1

14. Alcohol dehydrogenase (butanol), EC 1.1.1, 1.1.1.-
   NAD+ + Butanol ⇌ Butanal + H+ + NADH  (cytosol)
   Genes: WP_077702379.1 or WP_077705867.1

15. Aldehyde dehydrogenase (butanal, NAD)
   Butanal + H2O + NAD+ → Butyrate (n-C4:0) + 2 H+ + NADH  (cytosol)
   Genes: WP_077705437.1 or WP_077705898.1

16. Aldehyde dehydrogenase (propanal, NADP)
   H2O + NADP+ + Propanal → 2 H+ + NADPH + Propionate (n-C3:0)  (cytosol)
   Genes: WP_077705406.1

17. Acetate-CoA ligase (ADP-forming), EC 6.2.1.13
   ATP + CoA + Propionate (n-C3:0) → ADP + Phosphate + Propanoyl-CoA  (cytosol)
   Genes: WP_077706214.1

18. 2-methylcitrate synthase, EC 2.3.3.5
   H2O + Oxaloacetate + Propanoyl-CoA → 2-Methylcitrate + CoA + H+  (cytosol)
   Genes: WP_077702670.1

19. Propanoyl-CoA: succinate CoA-transferase, EC 2.8.3.1
   Propanoyl-CoA + Succinate → Propionate (n-C3:0) + Succinyl-CoA  (cytosol)
   Genes: WP_077702250.1

20. Propionate kinase, EC 2.7.2.15
   ADP + Propanoyl phosphate ⇌ ATP + Propionate (n-C3:0)  (cytosol)
   Genes: WP_077703274.1

21. Phosphate acetyltransferase, EC 2.3.1.8
   Phosphate + Propanoyl-CoA → CoA + Propanoyl phosphate  (cytosol)
   Genes: WP_077706975.1

22. N-acetyl-D-mannosamine kinase, EC 2.7.1.60
   N-Acetyl-D-mannosamine + ATP → N-Acetyl-D-mannosamine 6-phosphate + ADP + H+  (cytosol)
   Genes: WP_073007563.1

23. N-acetylmannosamine 6-phosphate epimerase, EC 5.1.3.9
   N-Acetyl-D-mannosamine 6-phosphate ⇌ N-Acetyl-D-glucosamine 6-phosphate  (cytosol)
   Genes: WP_077706377.1

24. N-acetylglucosamine-6-phosphate deacetylase, EC 3.5.1.25
   N-Acetyl-D-glucosamine 6-phosphate + H2O → Acetate + D-Glucosamine 6-phosphate  (cytosol)
   Genes: WP_077705395.1

25. Glucosamine-6-phosphate deaminase, EC 3.5.99.6
   D-Glucosamine 6-phosphate + H2O → D-Fructose 6-phosphate + Ammonium  (cytosol)
   Genes: WP_077705393.1 or WP_077706326.1

26. Mannose-6-phosphate isomerase, EC 5.3.1.8
   D-Mannose 6-phosphate ⇌ D-Fructose 6-phosphate  (cytosol)
   Genes: WP_077702161.1 or WP_077706849.1

27. L-fucose isomerase, EC 5.3.1.3
   D Arabinose ⇌ D-Ribulose  (cytosol)
   Genes: WP_077703904.1

28. L-arabinose isomerase, EC 5.3.1.4
   L-Arabinose ⇌ L-Ribulose  (cytosol)
   Genes: WP_077703049.1

29. L-ribulokinase (L-ribulose), EC 2.7.1.16
   ATP + L-Ribulose → ADP + H+ + L-Ribulose 5-phosphate  (cytosol)
   Genes: WP_077703051.1

30. L-ribulose-phosphate 4-epimerase, EC 5.1.3.4
   L-Ribulose 5-phosphate ⇌ D-Xylulose 5-phosphate  (cytosol)
   Genes: WP_077703053.1 or WP_077705928.1

31. Arginine deiminase, EC 3.5.3.6
   L-Arginine + H2O → L-Citrulline + Ammonium  (cytosol)
   Genes: WP_077701858.1 or WP_077705994.1

32. 6-phospho-beta-glucosidase
   H2O + 6pgg c → D-Glucose 6-phosphate + D-Glucose  (cytosol)
   Genes: WP_077706934.1

33. 3,5-cyclic-nucleotide phosphodiesterase
   H2O + Cyclic diguanosine monophosphate → H+ + 5-Phosphoguanylyl(3->5)guanosine  (cytosol)
   Genes: WP_073009600.1 or WP_077701888.1 or WP_077702093.1 or WP_077702118.1 or WP_077704550.1 or WP_077705384.1

34. Cytidine hydrolase, EC 3.2.2.8
   Cytidine + H2O → Cytosine + D-Ribose  (cytosol)
   Genes: WP_077703037.1 or WP_077705331.1

35. 2-dehydro-3-deoxygluconokinase, EC 2.7.1.45
   2-Dehydro-3-deoxy-D-gluconate + ATP → 2-Dehydro-3-deoxy-D-gluconate 6-phosphate + ADP + H+  (cytosol)
   Genes: WP_077702222.1

36. Deoxyribokinase, EC 2.7.1.15
   ATP + Deoxyribose → 2-Deoxy-D-ribose 5-phosphate + ADP + H+  (cytosol)
   Genes: WP_077706824.1

37. Deoxyribose-phosphate aldolase, EC 4.1.2.4
   2-Deoxy-D-ribose 5-phosphate → Acetaldehyde + Glyceraldehyde 3-phosphate  (cytosol)
   Genes: WP_077703509.1

38. Aldehyde dehydrogenase (acetaldehyde, NAD), EC 1.2.1.5
   Acetaldehyde + H2O + NAD+ → Acetate + 2 H+ + NADH  (cytosol)
   Genes: WP_077702721.1 or WP_077705406.1 or WP_077705437.1 or WP_077705898.1 or (WP_077701896.1 and WP_077703607.1)

39. Aldehyde dehydrogenase (acetaldehyde, NADP), EC 1.2.1.5
   Acetaldehyde + H2O + NADP+ → Acetate + 2 H+ + NADPH  (cytosol)
   Genes: WP_077705406.1

40. Tagatose-bisphosphate aldolase, EC 4.1.2.40
   D-Tagatose 1,6-biphosphate ⇌ Dihydroxyacetone phosphate + Glyceraldehyde 3-phosphate  (cytosol)

41. Phosphopentomutase 2 (deoxyribose), EC 5.4.2.7
   2-Deoxy-D-ribose 1-phosphate ⇌ 2-Deoxy-D-ribose 5-phosphate  (cytosol)
   Genes: WP_077703619.1

42. Beta-fructofuranosidase, EC 3.2.1.26
   H2O + Sucrose 6-phosphate → D-Fructose + D-Glucose 6-phosphate  (cytosol)
   Genes: WP_077705795.1

43. Hexokinase (D-fructose:ATP), EC 2.7.1.4
   ATP + D-Fructose → ADP + D-Fructose 6-phosphate + H+  (cytosol)
   Genes: WP_077705792.1

44. Formyl-CoA Transferase, EC 2.8.3.16
   Formyl-CoA + Oxalate ⇌ Formate + Oxalyl-CoA  (cytosol)
   Genes: WP_077702934.1

45. Fructose-1-phosphate kinase, EC 2.7.1.56
   ATP + D-Fructose 1-phosphate → ADP + D-Fructose 1,6-bisphosphate + H+  (cytosol)
   Genes: WP_077706276.1

46. Hydroxypyruvate reductase (NADH), EC 1.1.1.81
   H+ + Hydroxypyruvate + NADH → (R)-Glycerate + NAD+  (cytosol)
   Genes: WP_077703179.1

47. Tartronate semialdehyde reductase, EC 1.1.1.60
   2-Hydroxy-3-oxopropanoate + H+ + NADH ⇌ (R)-Glycerate + NAD+  (cytosol)
   Genes: WP_077702949.1

48. Hydroxypyruvate reductase (NADPH), EC 1.1.1.81
   H+ + Hydroxypyruvate + NADPH → (R)-Glycerate + NADP+  (cytosol)
   Genes: WP_077703179.1

49. Ketoinositol reductase
   Myo-Inositol + NADP+ ⇌ H+ + NADPH + 2-Inosose  (cytosol)
   Genes: WP_077706948.1

50. B-galactosidase, EC 3.2.1.23
   H2O + Lactose → D-Galactose + D-Glucose  (cytosol)
   Genes: WP_077706271.1 or WP_077706492.1

51. Galactokinase, EC 2.7.1.6
   ATP + D-Galactose ⇌ ADP + Alpha-D-Galactose 1-phosphate + H+  (cytosol)
   Genes: WP_077706331.1 or WP_077706358.1

52. UDPglucose--hexose-1-phosphate uridylyltransferase, EC 2.7.7.12
   Alpha-D-Galactose 1-phosphate + UDPglucose ⇌ D-Glucose 1-phosphate + UDPgalactose  (cytosol)

53. UDPglucose 4-epimerase, EC 5.1.3.2
   UDPglucose ⇌ UDPgalactose  (cytosol)
   Genes: WP_077702312.1 or WP_077705658.1 or WP_077706069.1 or WP_077706351.1 or WP_077706959.1

54. B-galactosidase, EC 3.2.1.23
   H2O + Lactose → D-Galactose + D-Glucose  (periplasm)
   Genes: WP_077706492.1

55. Lactaldehyde dehydrogenase, EC 1.2.1.22
   H2O + L-Lactaldehyde + NAD+ → 2 H+ + L-Lactate + NADH  (cytosol)
   Genes: WP_077705406.1 or WP_077705437.1 or WP_077705867.1 or WP_077705898.1

56. Methylisocitrate lyase, EC 4.1.3.30
   Methylisocitrate ⇌ Pyruvate + Succinate  (cytosol)
   Genes: WP_077702672.1

57. Maltodextrin glucosidase (maltoheptaose), EC 3.2.1.20
   H2O + Maltoheptaose → D-Glucose + Maltohexaose  (cytosol)
   Genes: WP_077702419.1 or WP_077705484.1

58. Maltodextrin glucosidase (maltohexaose), EC 3.2.1.20
   H2O + Maltohexaose → D-Glucose + Maltopentaose  (cytosol)
   Genes: WP_077702419.1 or WP_077705484.1

59. Maltodextrin glucosidase (maltopentaose), EC 3.2.1.74
   H2O + Maltopentaose → D-Glucose + Maltotetraose  (cytosol)
   Genes: WP_077702419.1 or WP_077705484.1

60. Maltodextrin glucosidase (maltotetraose)
   H2O + Maltotetraose → D-Glucose + Maltotriose  (cytosol)
   Genes: WP_077702419.1 or WP_077705484.1

61. Maltodextrin glucosidase (maltotriose), EC 3.2.1.20
   H2O + Maltotriose → D-Glucose + Maltose  (cytosol)
   Genes: WP_077702419.1 or WP_077705484.1

62. Maltose trehalose isomerase, EC 5.4.99.16
   Trehalose ⇌ Maltose  (cytosol)
   Genes: WP_077703080.1

63. Phenylacetate-CoA ligase, EC 6.2.1.30
   ATP + CoA + Phenylacetic acid → AMP + Phenylacetyl-CoA + Diphosphate  (cytosol)
   Genes: WP_077705919.1

64. Ring 1,2-phenylacetyl-CoA epoxidase (NADPH)
   H+ + NADPH + O2 + Phenylacetyl-CoA → H2O + NADP+ + Ring 1,2-epoxyphenylacetyl-CoA  (cytosol)

65. Ring 1,2-epoxyphenylacetyl-CoA isomerase (oxepin-CoA forming)
   Ring 1,2-epoxyphenylacetyl-CoA ⇌ 2-oxepin-2(3H)-ylideneacetyl-CoA  (cytosol)
   Genes: WP_077705901.1

66. Oxepin-CoA hydrolase/ 3-oxo-5,6-dehydrosuberyl-CoA semialdehyde dehydrogenase (NADP+)
   2-oxepin-2(3H)-ylideneacetyl-CoA + 2 H2O + NADP+ → 3-oxo-5,6-dehydrosuberyl-CoA + 2 H+ + NADPH  (cytosol)

67. 3-oxo-5,6-dehydrosuberyl-CoA thiolase, EC 2.3.1.223
   3-oxo-5,6-dehydrosuberyl-CoA + CoA → 2,3-dehydroadipyl-CoA + Acetyl-CoA  (cytosol)
   Genes: WP_077705892.1 and WP_077705901.1

68. 2,3-dehydroadipyl-CoA hydratase, EC 4.2.1.17
   2,3-dehydroadipyl-CoA + H2O ⇌ (3S)-3-Hydroxyadipyl-CoA  (cytosol)

69. 3-hydroxyadipyl-CoA dehydrogenase (NAD+), EC 1.1.1.35
   (3S)-3-Hydroxyadipyl-CoA + NAD+ ⇌ H+ + NADH + 3-Oxoadipyl-CoA  (cytosol)

70. Phosphofructokinase, EC 2.7.1.56
   ATP + D-Tagatose 6-phosphate → ADP + H+ + D-Tagatose 1,6-biphosphate  (cytosol)
   Genes: WP_077703291.1 or WP_077706321.1

71. Phosphoglycolate phosphatase, EC 3.1.3.18
   2-Phosphoglycolate + H2O → Glycolate + Phosphate  (cytosol)
   Genes: WP_077702844.1 or WP_077705281.1

72. Phosphomannomutase, EC 5.4.2.8
   D-Mannose 1-phosphate ⇌ D-Mannose 6-phosphate  (cytosol)
   Genes: WP_077702331.1

73. Mannose 6-phosphate phosphatase
   H2O + D-Mannose 6-phosphate → D-Mannose + Phosphate  (cytosol)
   Genes: WP_077706010.1

74. Hexokinase (D-mannose:ATP), EC 2.7.1.7
   ATP + D-Mannose → ADP + H+ + D-Mannose 6-phosphate  (cytosol)

75. Sucrose hydrolyzing enzyme, EC 3.2.1.48
   H2O + Sucrose → D-Fructose + D-Glucose  (cytosol)
   Genes: WP_077702419.1

76. Uridine hydrolase, EC 3.2.2.3
   H2O + Uridine → D-Ribose + Uracil  (cytosol)
   Genes: WP_077703037.1 or WP_077705331.1

77. 4-methyl-2-oxopentaoate dehydrogenase (ferredoxin)
   4-Methyl-2-oxopentanoate + CoA + Ferredoxin (oxidized form 4:2) ⇌ CO2 + H+ + Isovaleryl-CoA + Ferredoxin (reduced form 4:2)  (cytosol)

78. 3-methyl-2-oxopentanoate dehydrogenase (ferredoxin)
   (S)-3-Methyl-2-oxopentanoate + CoA + Ferredoxin (oxidized form 4:2) ⇌ CO2 + H+ + 2-Methylbutanoyl-CoA + Ferredoxin (reduced form 4:2)  (cytosol)

Subsystem: Alternate Carbon Metabolism